# Sulfur metabolism - Alternaria alternata
KEGG pathway aalt00920
Organism: Alternaria alternata (Eukaryotes > Fungi > Ascomycetes > Dothideomycetes)
The steps and any description are KEGG's general ones. This genome's genes are matched to them by orthology.
Class: Metabolism > Energy metabolism

Assimilatory sulfate reduction, sulfate => H2S (module M00176, complete in this genome)
1. Sulfate <=> Adenylyl sulfate. ATP + Sulfate <=> Diphosphate + Adenylyl sulfate (R00529, EC 2.7.7.4). Catalysed by sulfate adenylyltransferase: CC77DRAFT_951586.
2. Adenylyl sulfate => 3'-Phosphoadenylyl sulfate. ATP + Adenylyl sulfate <=> ADP + 3'-Phosphoadenylyl sulfate (R00509, EC 2.7.1.25). Catalysed by adenylylsulfate kinase: CC77DRAFT_786633.
3. 3'-Phosphoadenylyl sulfate => Sulfite. Thioredoxin + 3'-Phosphoadenylyl sulfate <=> Thioredoxin disulfide + Sulfite + Adenosine 3',5'-bisphosphate (R02021, EC 1.8.4.8). Catalysed by phosphoadenosine phosphosulfate reductase: CC77DRAFT_925110.
4. Sulfite <=> Hydrogen sulfide. Hydrogen sulfide + 3 NADP+ + 3 H2O <=> Sulfite + 3 NADPH + 3 H+ (R00858, EC 1.8.1.2). Catalysed by sulfite reductase (NADPH) flavoprotein alpha-component: CC77DRAFT_599765; sulfite reductase (NADPH) hemoprotein beta-component: CC77DRAFT_1020633.

Further reactions
O-Acetyl-L-serine + Hydrogen sulfide => L-Cysteine. O-Acetyl-L-serine + Hydrogen sulfide <=> L-Cysteine + Acetate (R00897, EC 2.5.1.47). Catalysed by cysteine synthase: CC77DRAFT_1038991, CC77DRAFT_933768; O-acetylhomoserine/O-acetylserine sulfhydrylase: CC77DRAFT_1022955, CC77DRAFT_1080488.
Sulfate <=> Adenylyl sulfate. ADP + Sulfate <=> Orthophosphate + Adenylyl sulfate (R00530, EC 2.7.7.5). Catalysed by sulfate adenylyltransferase (ADP) / ATP adenylyltransferase: CC77DRAFT_1026993.
3'-Phosphoadenylyl sulfate => Adenylyl sulfate. 3'-Phosphoadenylyl sulfate + H2O <=> Adenylyl sulfate + Orthophosphate (R00508, EC 3.1.3.7). Catalysed by 3'(2'), 5'-bisphosphate nucleotidase: CC77DRAFT_1024668, CC77DRAFT_675919.
Sulfite => Sulfate. Sulfite + Oxygen + H2O <=> Sulfate + Hydrogen peroxide (R00533, EC 1.8.3.1). Catalysed by sulfite oxidase: CC77DRAFT_1029701, CC77DRAFT_1067622.
O-Succinyl-L-homoserine + Hydrogen sulfide => Succinate + L-Homocysteine. O-Succinyl-L-homoserine + Hydrogen sulfide <=> L-Homocysteine + Succinate (R01288, EC 2.5.1.48). Catalysed by cystathionine gamma-synthase: CC77DRAFT_981232.
Hydrogen sulfide => S-Sulfanylglutathione. Hydrogen sulfide + Glutathione + Quinone <=> S-Sulfanylglutathione + Hydroquinone (R11929, EC 1.8.5.8). Catalysed by eukaryotic sulfide quinone oxidoreductase: CC77DRAFT_1099663, CC77DRAFT_951339.
Thiosulfate => Sulfite. Thiosulfate + Cyanide ion <=> Sulfite + Thiocyanate (R01931, EC 2.8.1.1). Catalysed by thiosulfate/3-mercaptopyruvate sulfurtransferase: CC77DRAFT_1015694.
L-Homoserine => O-Succinyl-L-homoserine. Succinyl-CoA + L-Homoserine <=> CoA + O-Succinyl-L-homoserine (R01777, EC 2.3.1.46). Catalysed by homoserine O-acetyltransferase/O-succinyltransferase: CC77DRAFT_1056167.

Modules complete in this genome
Assimilatory sulfate reduction, sulfate => H2S (M00176)
